Entner-Doudoroff pathway in Amycolatopsis antarctica

Class: Carbohydrate metabolism. Proteins placed by automatic annotation (unreviewed entries).

Member: phosphogluconate dehydratase (EC 4.2.1.12). Genes: edd (CFN78_04930, A0A263D7G1)
  6-phospho-D-gluconate = 2-dehydro-3-deoxy-6-phospho-D-gluconate + H2O [RHEA:17277]
